MapMan bin: Cell cycle organisation > cytokinesis > phragmoplast disassembly > Katanin ATP-dependent microtubule severing complex
Species: Citrus clementina
Database: MapMan bin assignment (PLAZA 5.0)
Identifier: 13.4.4.2
Parent bin: Cell cycle organisation > cytokinesis > phragmoplast disassembly
Child terms with annotated genes: Cell cycle organisation > cytokinesis > phragmoplast disassembly > Katanin ATP-dependent microtubule severing complex > catalytic component (1); Cell cycle organisation > cytokinesis > phragmoplast disassembly > Katanin ATP-dependent microtubule severing complex > regulatory component (2)

Cell cycle organisation > cytokinesis > phragmoplast disassembly > Katanin ATP-dependent microtubule severing complex > catalytic component (1):
- LOC18035977 (katanin p60 ATPase-containing subunit A1)

Cell cycle organisation > cytokinesis > phragmoplast disassembly > Katanin ATP-dependent microtubule severing complex > regulatory component (2):
- LOC18050599 (katanin p80 WD40 repeat-containing subunit B1 homolog)
- LOC18052562 (katanin p80 WD40 repeat-containing subunit B1 homolog)
